A KEGG organism pathway
Organism: Caldicellulosiruptor obsidiansis (Prokaryotes > Bacteria > other Bacillota > Caldicellulosiruptor)
The steps and any description are KEGG's general ones. This genome's genes are matched to them by orthology.

Reaction sequence 1:
Step 1: GTP => Formamidopyrimidine nucleoside triphosphate. GTP + H2O <=> Formamidopyrimidine nucleoside triphosphate (R00428, EC 3.5.4.16). Catalysed by GTP cyclohydrolase IB: COB47_0392.
Step 2: Formamidopyrimidine nucleoside triphosphate => 2,5-Diaminopyrimidine nucleoside triphosphate. Formamidopyrimidine nucleoside triphosphate + H2O <=> 2,5-Diaminopyrimidine nucleoside triphosphate + Formate (R05046, EC 3.5.4.16). Catalysed by GTP cyclohydrolase IB: COB47_0392.
Step 3: 2,5-Diaminopyrimidine nucleoside triphosphate <=> 2,5-Diamino-6-(5'-triphosphoryl-3',4'-trihydroxy-2'-oxopentyl)-amino-4-oxopyrimidine (R05048, EC 3.5.4.16). Catalysed by GTP cyclohydrolase IB: COB47_0392.
Step 4: 2,5-Diamino-6-(5'-triphosphoryl-3',4'-trihydroxy-2'-oxopentyl)-amino-4-oxopyrimidine => 7,8-Dihydroneopterin 3'-triphosphate. 7,8-Dihydroneopterin 3'-triphosphate + H2O <=> 2,5-Diamino-6-(5'-triphosphoryl-3',4'-trihydroxy-2'-oxopentyl)-amino-4-oxopyrimidine (R04639, EC 3.5.4.16). Catalysed by GTP cyclohydrolase IB: COB47_0392.
Step 5: 7,8-Dihydroneopterin 3'-triphosphate => 6-Carboxy-5,6,7,8-tetrahydropterin. 7,8-Dihydroneopterin 3'-triphosphate + H2O <=> 6-Carboxy-5,6,7,8-tetrahydropterin + Acetaldehyde + Triphosphate (R09959, EC 4.1.2.50). Catalysed by 6-pyruvoyltetrahydropterin/6-carboxytetrahydropterin synthase: COB47_0391.
Step 6: 6-Carboxy-5,6,7,8-tetrahydropterin => 7-Carboxy-7-carbaguanine. 6-Carboxy-5,6,7,8-tetrahydropterin <=> 7-Carboxy-7-carbaguanine + Ammonia (R10002, EC 4.3.99.3). Catalysed by 7-carboxy-7-deazaguanine synthase: COB47_0198.
Step 7: 7-Carboxy-7-carbaguanine => 7-Cyano-7-carbaguanine. 2 ATP + Ammonia + 7-Carboxy-7-carbaguanine <=> 2 AMP + 2 Diphosphate + 7-Cyano-7-carbaguanine (R09978, EC 6.3.4.20). Catalysed by 7-cyano-7-deazaguanine synthase: COB47_0181.
Step 8: 7-Cyano-7-carbaguanine => 7-Aminomethyl-7-carbaguanine. 7-Aminomethyl-7-carbaguanine + 2 NADP+ <=> 7-Cyano-7-carbaguanine + 2 NADPH + 2 H+ (R07605, EC 1.7.1.13). Catalysed by 7-cyano-7-deazaguanine reductase: COB47_2241.

Reaction sequence 2 (genes listed for only part of it):
Step 1: GTP => Formamidopyrimidine nucleoside triphosphate. Reaction R00428 (COB47_0392), as in step 1 of reaction sequence 1.
Step 2: Formamidopyrimidine nucleoside triphosphate => 2,5-Diaminopyrimidine nucleoside triphosphate. Reaction R05046 (COB47_0392), as in step 2 of reaction sequence 1.
Step 3: 2,5-Diaminopyrimidine nucleoside triphosphate => 2,5-Diamino-6-(5'-triphosphoryl-3',4'-trihydroxy-2'-oxopentyl)-amino-4-oxopyrimidine. Reaction R05048 (COB47_0392), as in step 3 of reaction sequence 1.
Step 4: 2,5-Diamino-6-(5'-triphosphoryl-3',4'-trihydroxy-2'-oxopentyl)-amino-4-oxopyrimidine => 7,8-Dihydroneopterin 3'-triphosphate. Reaction R04639 (COB47_0392), as in step 4 of reaction sequence 1.
Step 5: 7,8-Dihydroneopterin 3'-triphosphate => Dihydroneopterin phosphate. Reaction R04638. No gene is listed for this step.
Step 6: Dihydroneopterin phosphate => 7,8-Dihydroneopterin. Reaction R04621. No gene is listed for this step.
Alternative to steps 5-6: 7,8-Dihydroneopterin 3'-triphosphate => 7,8-Dihydroneopterin. 7,8-Dihydroneopterin 3'-triphosphate + 3 H2O <=> 7,8-Dihydroneopterin + 3 Orthophosphate (R04620, EC 3.1.3.1). Catalysed by alkaline phosphatase: COB47_2320.
Step 7: 7,8-Dihydroneopterin => 6-(Hydroxymethyl)-7,8-dihydropterin. Reaction R03504. No gene is listed for this step.
Step 8: 6-(Hydroxymethyl)-7,8-dihydropterin => 6-Hydroxymethyl-7,8-dihydropterin diphosphate. ATP + 6-(Hydroxymethyl)-7,8-dihydropterin <=> AMP + 6-Hydroxymethyl-7,8-dihydropterin diphosphate (R03503, EC 2.7.6.3). Catalysed by 2-amino-4-hydroxy-6-hydroxymethyldihydropteridine diphosphokinase: COB47_0210.
Step 9: From the product of step 7: 6-(Hydroxymethyl)-7,8-dihydropterin => Dihydropteroate. 6-(Hydroxymethyl)-7,8-dihydropterin + 4-Aminobenzoate <=> Dihydropteroate + H2O (R03066, EC 2.5.1.15). Catalysed by dihydropteroate synthase: COB47_0208.
Step 10: From the product of step 8: 6-Hydroxymethyl-7,8-dihydropterin diphosphate => Dihydropteroate. 6-Hydroxymethyl-7,8-dihydropterin diphosphate + 4-Aminobenzoate <=> Diphosphate + Dihydropteroate (R03067, EC 2.5.1.15). Catalysed by dihydropteroate synthase: COB47_0208.
Step 11: Dihydropteroate => Dihydrofolate. ATP + Dihydropteroate + L-Glutamate <=> ADP + Orthophosphate + Dihydrofolate (R02237, EC 6.3.2.12, 6.3.2.17). Catalysed by dihydrofolate synthase / folylpolyglutamate synthase: COB47_1064.
Step 12: Dihydrofolate <=> Tetrahydrofolate. Reaction R00936 or R00939. No gene is listed for this step.

Reaction sequence 3 (genes listed for only part of it):
Step 1: GTP => (8S)-3',8-Cyclo-7,8-dihydroguanosine 5'-triphosphate. GTP + S-Adenosyl-L-methionine + Reduced acceptor <=> (8S)-3',8-Cyclo-7,8-dihydroguanosine 5'-triphosphate + 5'-Deoxyadenosine + L-Methionine + Acceptor (R09394, EC 4.1.99.22). Catalysed by GTP 3',8-cyclase: COB47_0766.
Step 2: (8S)-3',8-Cyclo-7,8-dihydroguanosine 5'-triphosphate => Precursor Z. (8S)-3',8-Cyclo-7,8-dihydroguanosine 5'-triphosphate + H2O <=> Precursor Z + Diphosphate (R11372, EC 4.6.1.17). Catalysed by cyclic pyranopterin monophosphate synthase: COB47_0767.
Step 3: Precursor Z => Molybdopterin. Reaction R09395. No gene is listed for this step.
Step 4: Molybdopterin => Adenylated molybdopterin. ATP + Molybdopterin <=> Diphosphate + Adenylated molybdopterin (R09726, EC 2.7.7.75). Catalysed by molybdopterin adenylyltransferase: COB47_0768.
Step 5: Adenylated molybdopterin => Molybdoenzyme molybdenum cofactor. Adenylated molybdopterin + Molybdate <=> Molybdoenzyme molybdenum cofactor + AMP + H2O (R09735, EC 2.10.1.1). Catalysed by molybdopterin molybdotransferase: COB47_0764, COB47_0765.

Further reactions:
GTP => 2,5-Diamino-6-(5-phospho-D-ribosylamino)pyrimidin-4(3H)-one. GTP + 4 H2O <=> Formate + 2,5-Diamino-6-(5-phospho-D-ribosylamino)pyrimidin-4(3H)-one + 2 Orthophosphate (R00425, EC 3.5.4.25). Catalysed by 3,4-dihydroxy 2-butanone 4-phosphate synthase / GTP cyclohydrolase II: COB47_0510.
7,8-Dihydroneopterin 3'-triphosphate => 6-Pyruvoyltetrahydropterin. 7,8-Dihydroneopterin 3'-triphosphate <=> 6-Pyruvoyltetrahydropterin + Triphosphate (R04286, EC 4.2.3.12). Catalysed by 6-pyruvoyltetrahydropterin/6-carboxytetrahydropterin synthase: COB47_0391.
4-(beta-D-Ribofuranosyl)aniline 5'-phosphate + 6-Hydroxymethyl-7,8-dihydropterin diphosphate => N-[(7,8-Dihydropterin-6-yl)methyl]-4-(beta-D-ribofuranosyl)aniline 5'-phosphate. 6-Hydroxymethyl-7,8-dihydropterin diphosphate + 4-(beta-D-Ribofuranosyl)aniline 5'-phosphate <=> N-[(7,8-Dihydropterin-6-yl)methyl]-4-(beta-D-ribofuranosyl)aniline 5'-phosphate + Diphosphate (R10339, EC 2.5.1.105). Catalysed by 7,8-dihydropterin-6-yl-methyl-4-(beta-D-ribofuranosyl)aminobenzene 5'-phosphate synthase: COB47_0450.
Tetrahydrofolate <=> THF-L-glutamate. ATP + Tetrahydrofolate + L-Glutamate <=> ADP + Orthophosphate + THF-L-glutamate (R00942, EC 6.3.2.17). Catalysed by dihydrofolate synthase / folylpolyglutamate synthase: COB47_1064.
Molybdoenzyme molybdenum cofactor => Guanylyl molybdenum cofactor. Molybdoenzyme molybdenum cofactor + GTP <=> Guanylyl molybdenum cofactor + Diphosphate (R11581, EC 2.7.7.77). Catalysed by molybdenum cofactor guanylyltransferase: COB47_1340.
Chorismate => 4-Amino-4-deoxychorismate. Chorismate + L-Glutamine <=> 4-Amino-4-deoxychorismate + L-Glutamate (R01716, EC 2.6.1.85). Catalysed by para-aminobenzoate synthetase component II: COB47_1997; para-aminobenzoate synthetase component I: COB47_1996.
4-Amino-4-deoxychorismate => 4-Aminobenzoate. 4-Amino-4-deoxychorismate <=> 4-Aminobenzoate + Pyruvate (R05553, EC 4.1.3.38). Catalysed by 4-amino-4-deoxychorismate lyase: COB47_1995.
THF-polyglutamate <=> THF-polyglutamate. ATP + THF-polyglutamate(n) + L-Glutamate <=> ADP + Orthophosphate + THF-polyglutamate(n+1) (R04241, EC 6.3.2.17). Catalysed by dihydrofolate synthase / folylpolyglutamate synthase: COB47_1064.

This pathway is Folate biosynthesis - Caldicellulosiruptor obsidiansis.
KEGG pathway cob00790
Class: Metabolism > Metabolism of cofactors and vitamins

Modules complete in this genome:
PreQ1 biosynthesis, GTP => 7-Aminomethyl-7-deazaguanine (M00988)
